superpathway of guanosine nucleotides degradation (plants)

Organism: Brassica rapa ssp. Pekinensis
Source: ChinesecabbageCyc enzyme list, placed on PMN pathways by enzyme name (computationally predicted pathway/genome database)

Reactions in order:
[guanosine nucleotides degradation II]
1. GMP + H2O => guanosine + phosphate (EC 3.1.3.5; RXN-7609)
   no enzyme is linked to this step in the database
2. guanosine + H2O => D-ribofuranose + guanine (EC 3.2.2.1; RXN0-366)
   no enzyme is linked to this step in the database
3. H+ + H2O + guanine => xanthine + ammonium (EC 3.5.4.3; GUANINE-DEAMINASE-RXN)
   enzyme: guanine deaminase, encoded by BRAA03G032500.3.5C, BRAA06G035580.3.5C
4. xanthine + NAD+ + H2O <=> urate + NADH + H+ (EC 1.17.1.4; RXN0-901)
   enzyme: xanthine:NAD+ oxidoreductase, encoded by BRAA09G001780.3.5C, BRAA09G002060.3.5C, BRAA09G002070.3.5C, BRAA09G002080.3.5C, BRAA09G002100.3.5C, BRAA09G002120.3.5C, BRAA09G002150.3.5C, BRAA09G002160.3.5C, BRAA09G002190.3.5C, BRAANNG003430.3.5C, BRAANNG003440.3.5C, BRAANNG003460.3.5C, BRAANNG003470.3.5C, BRAANNG003490.3.5C, BRAANNG003500.3.5C, BRAA01G003440.3.5C
[guanosine nucleotides degradation I]
5. H+ + H2O + guanosine => ammonium + xanthosine (EC 3.5.4.15; GUANOSINE-DEAMINASE-RXN)
   no enzyme is linked to this step in the database
   follows step 1
6. xanthosine + H2O => D-ribofuranose + xanthine (EC 3.2.2.1; RXN0-363)
   no enzyme is linked to this step in the database

Genes (18): BRAA03G032500.3.5C, BRAA06G035580.3.5C, BRAA09G001780.3.5C, BRAA09G002060.3.5C, BRAA09G002070.3.5C, BRAA09G002080.3.5C, BRAA09G002100.3.5C, BRAA09G002120.3.5C, BRAA09G002150.3.5C, BRAA09G002160.3.5C, BRAA09G002190.3.5C, BRAANNG003430.3.5C, BRAANNG003440.3.5C, BRAANNG003460.3.5C, BRAANNG003470.3.5C, BRAANNG003490.3.5C, BRAANNG003500.3.5C, BRAA01G003440.3.5C

Identifier: PWY-6595
Pathway class: Guanosine Nucleotide Degradation
Part of: purine nucleotides degradation I (plants)
Sub-pathways: guanosine nucleotides degradation II; guanosine nucleotides degradation I
Linked pathways: urate -> urate conversion to allantoin I
Evidence in the reference record: curator inference

Summary (from the reference record of this pathway):
In most plants, purine nucleotides are completely degraded to CO2 and ammonia via the ureides (S)-(+)-allantoin and allantoate. This degradation proceeds via the intermediates xanthine and urate. The initial step of GMP degradation is the conversion of GMP to guanosine, which can be degraded to xanthine in two ways (via guanine or xanthosine) depending on the order in which a deaminase and a nucleosidase act. Studies in tea leaves and cultured Catharanthus roseus cells showed that guanosine deaminase activity was much higher than that of guanine deaminase. It indicates the degradation pathway of GMP via xanthosine is likely to be the major route in this plant. However, the guanosine deaminase enzymatic activity has not been reported from other sources. Regardless of the exact steps leading to its formation, xanthine is converted to urate by xanthine dehydrogenase [PMID 14726515], and the latter is converted to (S)-(+)-allantoin as described in urate conversion to allantoin I. The plant pathway is very similar to that found in mammals. However, mammals do not have the enzyme guanosine deaminase (EC 3.5.4.15) [PMID 14725335] (see purine nucleotides degradation II (aerobic)).
